# Predicted complex ADK-IL27-UBXN7
Organism: Homo sapiens
Complex Portal accession: CPX-10601

Components:
1. UBXN7 (UBX domain-containing protein 7, UniProt O94888)
2. ADK (Adenosine kinase, UniProt P55263)
3. IL27 (Interleukin-27 subunit alpha, UniProt Q8NEV9)

hu.MAP: huMAP3_14659.1
Evidence: machine learning method evidence used in automatic assertion (ECO:0008004)